Pathway: Alanine, aspartate and glutamate metabolism - Blautia wexlerae
KEGG pathway bwx00250
Organism: Blautia wexlerae (Prokaryotes > Bacteria > Clostridia > Blautia)
Derived from the reference map by orthology, which does not show that the pathway is active here.
Class: Metabolism > Amino acid metabolism

Reactions:
* L-Glutamate <=> Ammonia + 2-Oxoglutarate. L-Glutamate + NADP+ + H2O <=> 2-Oxoglutarate + Ammonia + NADPH + H+ (R00248, EC 1.4.1.13, 1.4.1.4). Catalysed by glutamate dehydrogenase (NADP+): gdhA (NQ550_11815); glutamate synthase (NADPH) small chain: NQ550_06855, gltA (NQ550_13635).
* L-Glutamine + 2-Oxoglutarate => L-Glutamate. 2 L-Glutamate + NADP+ <=> L-Glutamine + 2-Oxoglutarate + NADPH + H+ (R00114, EC 1.4.1.13). Catalysed by glutamate synthase (NADPH) small chain: NQ550_06855, gltA.
* L-Glutamate => L-Glutamine. ATP + L-Glutamate + Ammonia <=> ADP + Orthophosphate + L-Glutamine (R00253, EC 6.3.1.2). Catalysed by glutamine synthetase: NQ550_06830, NQ550_06900, NQ550_14965.
* L-Glutamine => Ammonia + L-Glutamate. L-Glutamine + H2O <=> L-Glutamate + Ammonia (R00256, EC 6.3.5.5). Catalysed by carbamoyl-phosphate synthase large subunit: carB (NQ550_02865); carbamoyl-phosphate synthase small subunit: NQ550_02860.
* L-Glutamine => Carbamoyl phosphate. 2 ATP + L-Glutamine + HCO3- + H2O <=> 2 ADP + Orthophosphate + L-Glutamate + Carbamoyl phosphate (R00575, EC 6.3.5.5). Catalysed by carbamoyl-phosphate synthase large subunit: carB; carbamoyl-phosphate synthase small subunit: NQ550_02860.
* L-Glutamine => D-Glucosamine 6-phosphate. L-Glutamine + D-Fructose 6-phosphate <=> L-Glutamate + D-Glucosamine 6-phosphate (R00768, EC 2.6.1.16). Catalysed by glutamine---fructose-6-phosphate transaminase (isomerizing): glmS (NQ550_09220).
* L-Glutamine => 5-Phosphoribosylamine. 5-Phosphoribosylamine + Diphosphate + L-Glutamate <=> L-Glutamine + 5-Phospho-alpha-D-ribose 1-diphosphate + H2O (R01072, EC 2.4.2.14). Catalysed by amidophosphoribosyltransferase: NQ550_04940, purF (NQ550_06835).
* L-Alanine <=> Pyruvate. L-Alanine + 2-Oxoglutarate <=> Pyruvate + L-Glutamate (R00258, EC 2.6.1.2). Catalysed by alanine-synthesizing transaminase: NQ550_21660.
* L-Aspartate <=> Oxaloacetate. L-Aspartate + 2-Oxoglutarate <=> Oxaloacetate + L-Glutamate (R00355, EC 2.6.1.1). Catalysed by aspartate aminotransferase: NQ550_18285.
* L-Aspartate => Oxaloacetate. L-Aspartate + H2O + Oxygen <=> Oxaloacetate + Ammonia + Hydrogen peroxide (R00357, EC 1.4.3.16). Catalysed by L-aspartate oxidase: NQ550_02620.
* L-Aspartate => L-Asparagine. ATP + L-Aspartate + Ammonia <=> AMP + Diphosphate + L-Asparagine (R00483, EC 6.3.1.1). Catalysed by aspartate--ammonia ligase: asnA (NQ550_17135).
* L-Aspartate => Fumarate. L-Aspartate <=> Fumarate + Ammonia (R00490, EC 4.3.1.1). Catalysed by aspartate ammonia-lyase: NQ550_02040.
* L-Aspartate <=> L-Asparagine. ATP + L-Aspartate + L-Glutamine + H2O <=> AMP + Diphosphate + L-Asparagine + L-Glutamate (R00578, EC 6.3.5.4). Catalysed by asparagine synthase (glutamine-hydrolysing): asnB (NQ550_17360).
* L-Aspartate => N6-(1,2-Dicarboxyethyl)-AMP. GTP + IMP + L-Aspartate <=> GDP + Orthophosphate + N6-(1,2-Dicarboxyethyl)-AMP (R01135, EC 6.3.4.4). Catalysed by adenylosuccinate synthase: NQ550_14535.
* N6-(1,2-Dicarboxyethyl)-AMP => Fumarate. N6-(1,2-Dicarboxyethyl)-AMP <=> Fumarate + AMP (R01083, EC 4.3.2.2). Catalysed by adenylosuccinate lyase: purB (NQ550_14540).
* L-Aspartate => N-Carbamoyl-L-aspartate. Carbamoyl phosphate + L-Aspartate <=> Orthophosphate + N-Carbamoyl-L-aspartate (R01397, EC 2.1.3.2). Catalysed by aspartate carbamoyltransferase catalytic subunit: pyrB (NQ550_06365); aspartate carbamoyltransferase regulatory subunit: NQ550_06360.
* L-Aspartate => N-(L-Arginino)succinate. ATP + L-Citrulline + L-Aspartate <=> AMP + Diphosphate + N-(L-Arginino)succinate (R01954, EC 6.3.4.5). Catalysed by argininosuccinate synthase: NQ550_02385.
* N-(L-Arginino)succinate => Fumarate. N-(L-Arginino)succinate <=> Fumarate + L-Arginine (R01086, EC 4.3.2.1). Catalysed by argininosuccinate lyase: argH (NQ550_06675).

Compounds on the reference map, across all species:
Ammonia; Pyruvate; L-Glutamate; 2-Oxoglutarate; Oxaloacetate; L-Alanine; Succinate; L-Aspartate; L-Glutamine; Fumarate; L-Asparagine; Citrate; Carbamoyl phosphate; Succinate semialdehyde; 4-Aminobutanoate; D-Glucosamine 6-phosphate; D-Aspartate; N-Carbamoyl-L-aspartate; 2-Oxoglutaramate; N-Acetyl-L-aspartate; 2-Oxosuccinamate; 5-Phosphoribosylamine; N-(L-Arginino)succinate; N6-(1,2-Dicarboxyethyl)-AMP; (S)-1-Pyrroline-5-carboxylate; N-Acetylaspartylglutamate; beta-Citryl-L-glutamate; N-Acetylaspartylglutamylglutamate

Related pathways:
* Glycolysis / Gluconeogenesis; Citrate cycle (TCA cycle); Arginine biosynthesis; Purine metabolism; Pyrimidine metabolism; Glycine, serine and threonine metabolism; Monobactam biosynthesis; Lysine biosynthesis; Arginine and proline metabolism; Histidine metabolism; beta-Alanine metabolism; Cyanoamino acid metabolism; D-Amino acid metabolism; Glutathione metabolism; Amino sugar and nucleotide sugar metabolism; Pyruvate metabolism; Glyoxylate and dicarboxylate metabolism; Butanoate metabolism; C5-Branched dibasic acid metabolism; Nicotinate and nicotinamide metabolism; Pantothenate and CoA biosynthesis; Porphyrin metabolism; Nitrogen metabolism
